A KEGG organism pathway
Organism: Lacticaseibacillus huelsenbergensis (Prokaryotes > Bacteria > Bacilli > Lacticaseibacillus)
The steps and any description are KEGG's general ones. This genome's genes are matched to them by orthology.
Only part of this genome's gene assignments is listed here.

## Interactions and regulation (reference wiring, genes placed by orthology)
- Key: -> activation, -| inhibition, => induced expression, =| repressed expression, --- binding, -+- dissociation, ..> indirect effect, -/- lost interaction, ... state change.
- walK -> yycF (phosphorylation)

## Genes
- cydB (LHUE1_000309): cytochrome bd ubiquinol oxidase subunit II [K00426; EC 7.1.1.7]
- cydB (LHUE1_001089): cytochrome bd ubiquinol oxidase subunit II [K00426; EC 7.1.1.7]
- LHUE1_002815: acetyl-CoA C-acyltransferase [K00626; EC 2.3.1.9]
- LHUE1_000619: 3-oxoacid CoA-transferase subunit B [K01035; EC 2.8.3.8, 2.8.3.9]
- citF (LHUE1_000025): citrate lyase subunit alpha / citrate CoA-transferase [K01643; EC 2.8.3.10]
- citD (LHUE1_000027): citrate lyase subunit gamma (acyl carrier protein) [K01646]
- wecB (LHUE1_000113): UDP-N-acetylglucosamine 2-epimerase (non-hydrolysing) [K01791; EC 5.1.3.14]
- citC (LHUE1_000028): [citrate (pro-3S)-lyase] ligase [K01910; EC 6.2.1.22]
- LHUE1_001995: phosphate ABC transporter substrate-binding protein PstS family protein [K02040]
- dnaA (LHUE1_001077): chromosomal replication initiator protein [K02313]
- dltA (LHUE1_001853): D-alanine--poly(phosphoribitol) ligase subunit 1 [K03367; EC 6.1.1.13]
- dltD (LHUE1_001856): D-alanine transfer protein [K03740]
- citX (LHUE1_000024): holo-ACP synthase [K05964; EC 2.7.7.61]
- citG (LHUE1_000021): triphosphoribosyl-dephospho-CoA synthase [K05966; EC 2.4.2.52]
- walK (LHUE1_000965): two-component system, OmpR family, sensor histidine kinase VicK [K07652; EC 2.7.13.3]
- yycF (LHUE1_000966): two-component system, OmpR family, response regulator VicR [K07668]
- LHUE1_002294: sensor histidine kinase [K07778; EC 2.7.13.3]
- liaF (LHUE1_002703): lia operon protein LiaF [K11622]
- dltC (LHUE1_001855): D-alanine--poly(phosphoribitol) ligase subunit 2 [K14188; EC 6.1.1.13]
- mprF (LHUE1_000371): phosphatidylglycerol lysyltransferase [K14205; EC 2.3.2.3]
- LHUE1_002714: HAMP domain-containing histidine kinase [K18940; EC 2.7.13.3]

The pathway described above: Two-component system - Lacticaseibacillus huelsenbergensis
KEGG pathway lhn02020
Class: Environmental Information Processing > Signal transduction
